Organism: Oryza sativa Japonica Group
Source: MapMan bin assignment (MapMan store resource 541)

Subgroup 1 (4):
- LOC4332678 (uncharacterized LOC4332678)
- LOC4334335 (uncharacterized LOC4334335)
- LOC4336024 (endoplasmic reticulum-Golgi intermediate compartment protein 3)
- LOC4339163 (uncharacterized LOC4339163)

Subgroup 2 (1):
LOC4334335

Subgroup 3 (1):
LOC4343420

K/HDEL-signature (3):
- LOC4335613 (ER lumen protein-retaining receptor)
- LOC4350496 (ER lumen protein-retaining receptor)
- LOC4339403 (ER lumen protein-retaining receptor A)

Membrane (3):
LOC4345237, LOC107275316, LOC4326147

MapMan bin: Vesicle trafficking > retrograde trafficking > protein cargo receptor activities
Identifier: 22.2.2
Parent bin: Vesicle trafficking > retrograde trafficking
Child terms with annotated genes: Vesicle trafficking > retrograde trafficking > protein cargo receptor activities > cargo receptor (ERV-A) (4); Vesicle trafficking > retrograde trafficking > protein cargo receptor activities > cargo receptor (ERV-B) (1); Vesicle trafficking > retrograde trafficking > protein cargo receptor activities > cargo receptor (PDI-C) (1); Vesicle trafficking > retrograde trafficking > protein cargo receptor activities > K/HDEL-signature cargo receptor (ERD2) (3); Vesicle trafficking > retrograde trafficking > protein cargo receptor activities > membrane protein cargo receptor (RER1) (3)
